Clusters of the STRING functional association network
Organism: Gossypium raimondii

Mixed, incl. Transcription factor AIG1-like, and Nuclear Receptor transcription pathway: A0A0D2M4S3, A0A0D2NDM3, A0A0D2NN91, A0A0D2P6R2, A0A0D2Q5S5, A0A0D2QGS5, A0A0D2QH83, A0A0D2QLE3, A0A0D2R4I3, A0A0D2RDK7, A0A0D2S3G8, A0A0D2S7N7, A0A0D2SGP9, A0A0D2TAC2, A0A0D2TF81, A0A0D2U0B1, A0A0D2UH39, A0A0D2V2Z1, A0A0D2VU55
Mixed, incl. Transcription factor AIG1-like, and Histone acetylation protein: A0A0D2M4S3, A0A0D2NDM3, A0A0D2NN91, A0A0D2P6R2, A0A0D2Q5S5, A0A0D2QGS5, A0A0D2R4I3, A0A0D2RDK7, A0A0D2S7N7, A0A0D2SGP9, A0A0D2TAC2, A0A0D2TF81, A0A0D2UH39, A0A0D2V2Z1
Mixed, incl. Transcription factor AIG1-like, and Histone acetylation protein: A0A0D2NDM3, A0A0D2P6R2, A0A0D2Q5S5, A0A0D2TAC2, A0A0D2TF81, A0A0D2V2Z1
Zinc finger, TAZ-type, and AP-5 complex subunit zeta-1: A0A0D2MIP2, A0A0D2N8W6, A0A0D2NJY7, A0A0D2PMI9, A0A0D2Q370, A0A0D2QEH5, A0A0D2QH10, A0A0D2QXH3, A0A0D2QXM2, A0A0D2R787, A0A0D2RIX9, A0A0D2S4B8, A0A0D2S7J0, A0A0D2UE37, A0A0D2UKZ6, A0A0D2ULY2, A0A0D2UXV5, A0A0D2V4E9
Mixed, incl. Ribosomal large subunit assembly, and Ribosomal protein L37ae: A0A0D2NKI7, A0A0D2PBN0, A0A0D2PEL3, A0A0D2PUM3, A0A0D2Q8U8, A0A0D2QUA4, A0A0D2R019, A0A0D2RFU3, A0A0D2S6N8, A0A0D2SD10, A0A0D2TDD5, A0A0D2TDI3, A0A0D2TM69, A0A0D2UMX8, A0A0D2V0D9
F-box protein At5g50450/At1g67340-like, and RF2-like transcription factor, bZIP domain: A0A0D2MCR2, A0A0D2PLP4, A0A0D2PU57, A0A0D2RE18, A0A0D2RH91, A0A0D2RJ28, A0A0D2S115, A0A0D2T7V0, A0A0D2U4D5, B456_N000900
GATA transcription factor TIFY-like, and GATA transcription factor 18/19/20: A0A0D2PQ22, A0A0D2R5N7, A0A0D2SDT1, A0A0D2SH05, A0A0D2U879, A0A0D2UXE7
Zinc finger binding to DNA consensus sequence [AT]GATA[AG]: A0A0D2N548, A0A0D2PM93, A0A0D2QEA0, A0A0D2QMS8, A0A0D2QNY4, A0A0D2RI93, A0A0D2RMG9, A0A0D2TID8, A0A0D2TJF3, A0A0D2U0E8, A0A0D2U8H5, A0A0D2UC74, A0A0D2V9Q1, A0A0D2VE65
Mixed, incl. Ribosomal protein L37ae, and Ribosomal protein L23, N-terminal domain: A0A0D2PBN0, A0A0D2PEL3, A0A0D2Q8U8, A0A0D2QUA4, A0A0D2R019, A0A0D2RFU3, A0A0D2S6N8, A0A0D2SD10, A0A0D2TDD5, A0A0D2TDI3
Mixed, incl. Regulation of carbohydrate utilization, and GATA transcription factor TIFY-like: A0A0D2PM93, A0A0D2QEA0, A0A0D2QNY4, A0A0D2TID8, A0A0D2U0E8, A0A0D2U8H5, A0A0D2UC74, A0A0D2V9Q1
Mixed, incl. LOG family, and BPM, C-terminal: A0A0D2MI11, A0A0D2N7G6, A0A0D2NB54, A0A0D2NFT5, A0A0D2P7V8, A0A0D2PF15, A0A0D2PPM8, A0A0D2PW74, A0A0D2Q4R5, A0A0D2Q7D2, A0A0D2Q9I5, A0A0D2QAH1, A0A0D2QEE1, A0A0D2QEG8, A0A0D2QJP3, A0A0D2QKN3, A0A0D2QPR4, A0A0D2QT35, A0A0D2QV08, A0A0D2QX60, A0A0D2QY10, A0A0D2QZ68, A0A0D2RAX3, A0A0D2RIL1, A0A0D2RSW6, A0A0D2RTZ0, A0A0D2RU03, A0A0D2RUU8, A0A0D2RW47, A0A0D2RW78, A0A0D2S3P9, A0A0D2S556, A0A0D2SB97, A0A0D2SBQ6, A0A0D2SEI3, A0A0D2SFC2, A0A0D2SHC7, A0A0D2T3E8, A0A0D2TDG1, A0A0D2TEE4, A0A0D2TGV3, A0A0D2TMG2, A0A0D2TN53, A0A0D2TSX8, A0A0D2U3B4, A0A0D2U9N2, A0A0D2UZ32, A0A0D2V0L6, A0A0D2V0M1, A0A0D2V4B6, A0A0D2V8A2, A0A0D2VSA6, A0A0D2VTL0, A0A0D2VUC3, A0A0D2W9H2
Mixed, incl. LOG family, and BPM, C-terminal: A0A0D2MI11, A0A0D2N7G6, A0A0D2NB54, A0A0D2NFT5, A0A0D2P7V8, A0A0D2PF15, A0A0D2PPM8, A0A0D2PW74, A0A0D2Q4R5, A0A0D2Q9I5, A0A0D2QAH1, A0A0D2QEE1, A0A0D2QEG8, A0A0D2QJP3, A0A0D2QKN3, A0A0D2QPR4, A0A0D2QT35, A0A0D2QV08, A0A0D2QX60, A0A0D2QY10, A0A0D2QZ68, A0A0D2RAX3, A0A0D2RIL1, A0A0D2RSW6, A0A0D2RTZ0, A0A0D2RUU8, A0A0D2RW47, A0A0D2RW78, A0A0D2S556, A0A0D2SB97, A0A0D2SBQ6, A0A0D2SEI3, A0A0D2SFC2, A0A0D2SHC7, A0A0D2T3E8, A0A0D2TDG1, A0A0D2TEE4, A0A0D2TGV3, A0A0D2TMG2, A0A0D2TN53, A0A0D2TSX8, A0A0D2U3B4, A0A0D2U9N2, A0A0D2V0L6, A0A0D2V0M1, A0A0D2VSA6, A0A0D2VTL0, A0A0D2VUC3, A0A0D2W9H2
Mixed, incl. LOG family, and BPM, C-terminal: A0A0D2MI11, A0A0D2N7G6, A0A0D2NB54, A0A0D2NFT5, A0A0D2P7V8, A0A0D2PF15, A0A0D2PPM8, A0A0D2PW74, A0A0D2Q4R5, A0A0D2Q9I5, A0A0D2QAH1, A0A0D2QEE1, A0A0D2QEG8, A0A0D2QJP3, A0A0D2QKN3, A0A0D2QPR4, A0A0D2QT35, A0A0D2QV08, A0A0D2QX60, A0A0D2QZ68, A0A0D2RAX3, A0A0D2RSW6, A0A0D2RTZ0, A0A0D2RUU8, A0A0D2RW47, A0A0D2RW78, A0A0D2SB97, A0A0D2SBQ6, A0A0D2SEI3, A0A0D2SHC7, A0A0D2T3E8, A0A0D2TEE4, A0A0D2TGV3, A0A0D2TMG2, A0A0D2TN53, A0A0D2TSX8, A0A0D2U3B4, A0A0D2U9N2, A0A0D2V0L6, A0A0D2V0M1, A0A0D2VSA6, A0A0D2VTL0, A0A0D2VUC3, A0A0D2W9H2
Mixed, incl. Ribosomal protein L37ae, and Ribosomal protein L23, N-terminal domain: A0A0D2PEL3, A0A0D2Q8U8, A0A0D2QUA4, A0A0D2SD10, A0A0D2TDD5
Mixed, incl. BPM, C-terminal, and Protein indeterminate-domain 1-16: A0A0D2MI11, A0A0D2N7G6, A0A0D2NFT5, A0A0D2P7V8, A0A0D2PF15, A0A0D2PW74, A0A0D2QAH1, A0A0D2QEE1, A0A0D2QEG8, A0A0D2QJP3, A0A0D2QKN3, A0A0D2QPR4, A0A0D2QT35, A0A0D2QV08, A0A0D2QX60, A0A0D2QZ68, A0A0D2RAX3, A0A0D2RSW6, A0A0D2RTZ0, A0A0D2RUU8, A0A0D2RW47, A0A0D2SB97, A0A0D2SBQ6, A0A0D2SEI3, A0A0D2SHC7, A0A0D2T3E8, A0A0D2TEE4, A0A0D2TGV3, A0A0D2TMG2, A0A0D2TN53, A0A0D2TSX8, A0A0D2U3B4, A0A0D2U9N2, A0A0D2V0L6, A0A0D2V0M1, A0A0D2VSA6, A0A0D2VTL0, A0A0D2VUC3, A0A0D2W9H2
Mixed, incl. BTB/POZ domain containing protein At1g01640-like, and Cytokinin biosynthesis: A0A0D2P7V8, A0A0D2PF15, A0A0D2PW74, A0A0D2QAH1, A0A0D2QEG8, A0A0D2QKN3, A0A0D2QPR4, A0A0D2QV08, A0A0D2RSW6, A0A0D2RUU8, A0A0D2RW47, A0A0D2SBQ6, A0A0D2SEI3, A0A0D2SHC7, A0A0D2TGV3, A0A0D2TMG2, A0A0D2TN53, A0A0D2U3B4, A0A0D2V0L6, A0A0D2VTL0, A0A0D2VUC3
BPM, C-terminal, and Regulation of gibberellic acid mediated signaling pathway: A0A0D2MI11, A0A0D2N7G6, A0A0D2NFT5, A0A0D2QEE1, A0A0D2QJP3, A0A0D2QZ68, A0A0D2RAX3, A0A0D2SB97, A0A0D2T3E8, A0A0D2TEE4, A0A0D2TSX8, A0A0D2VSA6
BPM, C-terminal, and Protein indeterminate-domain 1-16: A0A0D2MI11, A0A0D2NFT5, A0A0D2QZ68, A0A0D2RAX3, A0A0D2T3E8, A0A0D2VSA6
BPM, C-terminal, and Alfin1-like, PHD finger: A0A0D2Q7D2, A0A0D2RU03, A0A0D2S3P9, A0A0D2UZ32, A0A0D2V4B6
HIT domain, and Transcriptional coactivator p15 (PC4), C-terminal: A0A0D2N115, A0A0D2N1V1, A0A0D2N2G9, A0A0D2NPI6, A0A0D2PTT5, A0A0D2Q168, A0A0D2QH45, A0A0D2RPF5, A0A0D2S0B0, A0A0D2SBB6, A0A0D2SF66, A0A0D2SJK9, A0A0D2SRD6, A0A0D2SUY7, A0A0D2T3P9, A0A0D2T5M9, A0A0D2UU37, A0A0D2V7B9, A0A0D2VJ20, A0A0D2VQA1
Mixed, incl. HIT domain, and COMM domain: A0A0D2N115, A0A0D2PTT5, A0A0D2RPF5, A0A0D2S0B0, A0A0D2SJK9, A0A0D2SRD6, A0A0D2T5M9, A0A0D2UU37, A0A0D2V7B9, A0A0D2VJ20
COMM domain, and HIT domain: A0A0D2S0B0, A0A0D2SJK9, A0A0D2SRD6, A0A0D2T5M9, A0A0D2UU37
RNA polymerase II transcriptional coactivator Sub1/Tcp4-like, and Ubiquitin-like modifier Hub1/Ubl5: A0A0D2N2G9, A0A0D2NPI6, A0A0D2Q168, A0A0D2QH45, A0A0D2SF66
PPPDE putative peptidase domain, and Cul4-RING E3 ubiquitin ligase complex: A0A0D2MVH8, A0A0D2PIL8, A0A0D2QNB4, A0A0D2SIT1, A0A0D2UET2
Cytidine to uridine editing, and Chloroplast RNA modification: A0A0D2MLZ1, A0A0D2MT91, A0A0D2P2M4, A0A0D2PN67, A0A0D2Q6K8, A0A0D2S5T6, A0A0D2S877, A0A0D2SKF0, A0A0D2TY21, A0A0D2TY50, A0A0D2V4J8
Cytidine to uridine editing, and Chloroplast RNA modification: A0A0D2P2M4, A0A0D2PN67, A0A0D2Q6K8, A0A0D2S5T6, A0A0D2V4J8
Mixed, incl. Domain of unknown function DUF4283, and Ribonuclease H-like domain, plant type: A0A0D2M1J8, A0A0D2MJU9, A0A0D2MPE5, A0A0D2NCL9, A0A0D2PC03, A0A0D2PGL3, A0A0D2PN70, A0A0D2PUK1, A0A0D2PW02, A0A0D2PXF1, A0A0D2PYZ4, A0A0D2Q1D4, A0A0D2Q1P2, A0A0D2Q573, A0A0D2Q5E1, A0A0D2QBW3, A0A0D2QQF6, A0A0D2QSD6, A0A0D2QSQ8, A0A0D2QVK2, A0A0D2QXI4, A0A0D2R024, A0A0D2RDT1, A0A0D2RIT5, A0A0D2RMG2, A0A0D2RUT3, A0A0D2RVN0, A0A0D2RYM7, A0A0D2S4A4, A0A0D2S4L7, A0A0D2SBL4, A0A0D2SDG6, A0A0D2SG29, A0A0D2SHC6, A0A0D2SKH8, A0A0D2SQP3, A0A0D2SRM6, A0A0D2SSJ9, A0A0D2SW50, A0A0D2T3X2, A0A0D2TDL6, A0A0D2TVT0, A0A0D2U170, A0A0D2U651, A0A0D2UAN4, A0A0D2UBP9, A0A0D2UNT6, A0A0D2UWQ7, A0A0D2UZV9, A0A0D2V1H7, A0A0D2V4T3, A0A0D2V5M0, A0A0D2VBB9, A0A0D2VDL3, A0A0D2VHE5, A0A0D2VPU9, A0A0D2VTE4, A0A0D2VVI3
Mixed, incl. Domain of unknown function DUF4283, and BRCA1-A complex: A0A0D2M1J8, A0A0D2MJU9, A0A0D2MPE5, A0A0D2NCL9, A0A0D2PGL3, A0A0D2PN70, A0A0D2PUK1, A0A0D2PW02, A0A0D2PXF1, A0A0D2PYZ4, A0A0D2Q1D4, A0A0D2Q1P2, A0A0D2Q573, A0A0D2Q5E1, A0A0D2QBW3, A0A0D2QQF6, A0A0D2QSQ8, A0A0D2QVK2, A0A0D2QXI4, A0A0D2R024, A0A0D2RDT1, A0A0D2RIT5, A0A0D2RMG2, A0A0D2RUT3, A0A0D2RVN0, A0A0D2RYM7, A0A0D2S4A4, A0A0D2S4L7, A0A0D2SBL4, A0A0D2SDG6, A0A0D2SG29, A0A0D2SHC6, A0A0D2SKH8, A0A0D2SQP3, A0A0D2SRM6, A0A0D2SSJ9, A0A0D2SW50, A0A0D2T3X2, A0A0D2TDL6, A0A0D2TVT0, A0A0D2U170, A0A0D2U651, A0A0D2UAN4, A0A0D2UBP9, A0A0D2UNT6, A0A0D2UWQ7, A0A0D2V1H7, A0A0D2V5M0, A0A0D2VBB9, A0A0D2VDL3, A0A0D2VHE5, A0A0D2VPU9, A0A0D2VTE4
Mixed, incl. Domain of unknown function DUF4283, and BRCA1-A complex: A0A0D2M1J8, A0A0D2MJU9, A0A0D2MPE5, A0A0D2NCL9, A0A0D2PGL3, A0A0D2PN70, A0A0D2PUK1, A0A0D2PW02, A0A0D2PXF1, A0A0D2PYZ4, A0A0D2Q1D4, A0A0D2Q1P2, A0A0D2Q573, A0A0D2Q5E1, A0A0D2QBW3, A0A0D2QQF6, A0A0D2QSQ8, A0A0D2QXI4, A0A0D2R024, A0A0D2RIT5, A0A0D2RMG2, A0A0D2RUT3, A0A0D2RVN0, A0A0D2RYM7, A0A0D2S4A4, A0A0D2S4L7, A0A0D2SDG6, A0A0D2SG29, A0A0D2SHC6, A0A0D2SKH8, A0A0D2SQP3, A0A0D2SRM6, A0A0D2SSJ9, A0A0D2SW50, A0A0D2T3X2, A0A0D2TDL6, A0A0D2TVT0, A0A0D2U170, A0A0D2U651, A0A0D2UAN4, A0A0D2UBP9, A0A0D2UNT6, A0A0D2UWQ7, A0A0D2V1H7, A0A0D2V5M0, A0A0D2VBB9, A0A0D2VDL3, A0A0D2VPU9
Mixed, incl. Domain of unknown function DUF4283, and BRCA1-A complex: A0A0D2MJU9, A0A0D2MPE5, A0A0D2NCL9, A0A0D2PGL3, A0A0D2PN70, A0A0D2PUK1, A0A0D2PW02, A0A0D2PXF1, A0A0D2PYZ4, A0A0D2Q1D4, A0A0D2Q1P2, A0A0D2Q573, A0A0D2QBW3, A0A0D2QQF6, A0A0D2QSQ8, A0A0D2R024, A0A0D2RMG2, A0A0D2RUT3, A0A0D2RVN0, A0A0D2RYM7, A0A0D2S4A4, A0A0D2S4L7, A0A0D2SDG6, A0A0D2SG29, A0A0D2SHC6, A0A0D2SKH8, A0A0D2SQP3, A0A0D2SRM6, A0A0D2SSJ9, A0A0D2SW50, A0A0D2T3X2, A0A0D2TDL6, A0A0D2TVT0, A0A0D2U170, A0A0D2U651, A0A0D2UAN4, A0A0D2UBP9, A0A0D2UNT6, A0A0D2UWQ7, A0A0D2V1H7, A0A0D2V5M0, A0A0D2VBB9, A0A0D2VPU9
Mixed, incl. BRCA1-A complex, and Domain of unknown function DUF4283: A0A0D2MPE5, A0A0D2NCL9, A0A0D2PGL3, A0A0D2PN70, A0A0D2PUK1, A0A0D2PW02, A0A0D2PXF1, A0A0D2PYZ4, A0A0D2Q1D4, A0A0D2Q1P2, A0A0D2Q573, A0A0D2QBW3, A0A0D2QQF6, A0A0D2R024, A0A0D2RMG2, A0A0D2RUT3, A0A0D2RVN0, A0A0D2RYM7, A0A0D2S4A4, A0A0D2S4L7, A0A0D2SDG6, A0A0D2SG29, A0A0D2SHC6, A0A0D2SKH8, A0A0D2SQP3, A0A0D2SRM6, A0A0D2SSJ9, A0A0D2T3X2, A0A0D2TDL6, A0A0D2U170, A0A0D2U651, A0A0D2UAN4, A0A0D2UBP9, A0A0D2UNT6, A0A0D2UWQ7, A0A0D2V1H7, A0A0D2VBB9, A0A0D2VPU9
Mixed, incl. BRCA1-A complex, and Lon protease, N-terminal domain superfamily: A0A0D2MPE5, A0A0D2NCL9, A0A0D2PGL3, A0A0D2PN70, A0A0D2PUK1, A0A0D2PW02, A0A0D2PXF1, A0A0D2PYZ4, A0A0D2Q1D4, A0A0D2Q1P2, A0A0D2Q573, A0A0D2QBW3, A0A0D2QQF6, A0A0D2RMG2, A0A0D2RVN0, A0A0D2S4L7, A0A0D2SDG6, A0A0D2SG29, A0A0D2SHC6, A0A0D2SKH8, A0A0D2SQP3, A0A0D2SRM6, A0A0D2SSJ9, A0A0D2T3X2, A0A0D2TDL6, A0A0D2U170, A0A0D2U651, A0A0D2UBP9, A0A0D2UNT6, A0A0D2UWQ7, A0A0D2V1H7, A0A0D2VBB9, A0A0D2VPU9
Mixed, incl. BRCA1-A complex, and Lon protease, N-terminal domain superfamily: A0A0D2NCL9, A0A0D2PGL3, A0A0D2PN70, A0A0D2PUK1, A0A0D2PW02, A0A0D2PXF1, A0A0D2PYZ4, A0A0D2Q1D4, A0A0D2Q1P2, A0A0D2Q573, A0A0D2QBW3, A0A0D2RMG2, A0A0D2RVN0, A0A0D2S4L7, A0A0D2SDG6, A0A0D2SG29, A0A0D2SHC6, A0A0D2SKH8, A0A0D2SQP3, A0A0D2SRM6, A0A0D2SSJ9, A0A0D2T3X2, A0A0D2TDL6, A0A0D2U651, A0A0D2UBP9, A0A0D2UNT6, A0A0D2V1H7, A0A0D2VBB9
Mixed, incl. BRCA1-A complex, and Lon protease, N-terminal domain superfamily: A0A0D2PGL3, A0A0D2PN70, A0A0D2PUK1, A0A0D2PW02, A0A0D2PXF1, A0A0D2PYZ4, A0A0D2Q1P2, A0A0D2Q573, A0A0D2QBW3, A0A0D2RMG2, A0A0D2RVN0, A0A0D2S4L7, A0A0D2SDG6, A0A0D2SG29, A0A0D2SHC6, A0A0D2SKH8, A0A0D2SQP3, A0A0D2SRM6, A0A0D2SSJ9, A0A0D2T3X2, A0A0D2TDL6, A0A0D2UBP9, A0A0D2V1H7
Mixed, incl. BRCA1-A complex, and Lon protease, N-terminal domain superfamily: A0A0D2PGL3, A0A0D2PN70, A0A0D2PW02, A0A0D2PYZ4, A0A0D2Q1P2, A0A0D2Q573, A0A0D2QBW3, A0A0D2RVN0, A0A0D2S4L7, A0A0D2SDG6, A0A0D2SHC6, A0A0D2SKH8, A0A0D2SQP3, A0A0D2SRM6, A0A0D2SSJ9, A0A0D2TDL6, A0A0D2UBP9, A0A0D2V1H7
Mixed, incl. BRCA1-A complex, and Lon protease, N-terminal domain superfamily: A0A0D2PGL3, A0A0D2PN70, A0A0D2PW02, A0A0D2Q1P2, A0A0D2Q573, A0A0D2QBW3, A0A0D2RVN0, A0A0D2S4L7, A0A0D2SDG6, A0A0D2SHC6, A0A0D2SQP3, A0A0D2TDL6, A0A0D2UBP9
BRCA1-A complex: A0A0D2PW02, A0A0D2QBW3, A0A0D2SQP3, A0A0D2TDL6, A0A0D2UBP9
Membrane insertase YidC/Oxa/ALB, C-terminal, and Mog1/PsbP, alpha/beta/alpha sandwich: A0A0D2PGL3, A0A0D2PN70, A0A0D2Q1P2, A0A0D2RVN0, A0A0D2SHC6
Mixed, incl. 5-3 exoribonuclease activity, and TRAMP complex: A0A0D2M7R9, A0A0D2MC34, A0A0D2MS51, A0A0D2MXK7, A0A0D2NA22, A0A0D2NBN7, A0A0D2NIC2, A0A0D2NLV9, A0A0D2NSG9, A0A0D2NTG4, A0A0D2P6L8, A0A0D2PGK4, A0A0D2PKQ7, A0A0D2PNH1, A0A0D2PP85, A0A0D2PTR3, A0A0D2Q338, A0A0D2Q8Z6, A0A0D2QCQ5, A0A0D2QNX8, A0A0D2QQL3, A0A0D2QWT7, A0A0D2QZF8, A0A0D2R723, A0A0D2R7I7, A0A0D2R7J1, A0A0D2R7S7, A0A0D2RDD9, A0A0D2RDE1, A0A0D2RDE3, A0A0D2RF55, A0A0D2RLK2, A0A0D2RW13, A0A0D2RY49, A0A0D2S353, A0A0D2SCP2, A0A0D2SEY9, A0A0D2SIR4, A0A0D2SSN5, A0A0D2SX19, A0A0D2T2G7, A0A0D2T2T3, A0A0D2TCQ4, A0A0D2TE22, A0A0D2TGE3, A0A0D2TMR2, A0A0D2TZ93, A0A0D2TZZ4, A0A0D2UCL8, A0A0D2UEF8, A0A0D2URP1, A0A0D2VF91, A0A0D2VJT7, A0A0D2VTP6, A0A0D2W478
Mixed, incl. 5-3 exoribonuclease activity, and Termination of RNA polymerase II transcription: A0A0D2MC34, A0A0D2MS51, A0A0D2MXK7, A0A0D2NIC2, A0A0D2NLV9, A0A0D2NSG9, A0A0D2NTG4, A0A0D2PKQ7, A0A0D2PNH1, A0A0D2Q8Z6, A0A0D2QCQ5, A0A0D2QNX8, A0A0D2QWT7, A0A0D2R7I7, A0A0D2R7J1, A0A0D2RDD9, A0A0D2RDE3, A0A0D2RF55, A0A0D2RLK2, A0A0D2RW13, A0A0D2RY49, A0A0D2S353, A0A0D2SCP2, A0A0D2SEY9, A0A0D2SIR4, A0A0D2SSN5, A0A0D2T2G7, A0A0D2TMR2, A0A0D2TZZ4, A0A0D2URP1, A0A0D2VF91, A0A0D2VJT7, A0A0D2W478
